Organism: Triticum aestivum
Source: MapMan bin assignment (PLAZA 5.0)

Genes assigned to this bin (3):
- LOC123080339 (50S ribosomal protein L27, chloroplastic)
- LOC123063146 (50S ribosomal protein L27, chloroplastic)
- LOC123072054 (50S ribosomal protein L27, chloroplastic)

MapMan bin: Protein biosynthesis > organelle machinery > plastidial ribosome > large ribosomal subunit proteome > component psRPL27
Identifier: 17.7.2.1.23
Parent bin: Protein biosynthesis > organelle machinery > plastidial ribosome > large ribosomal subunit proteome
